# Phvul.002G286000 targets

Organism: Phaseolus vulgaris
Source: PlantRegMap
Method: promoter scan with the factor's binding motif, no further support

Genes with the motif in their promoter (111):
Phvul.001G065400, Phvul.003G093400, Phvul.007G065600, Phvul.008G190500, Phvul.007G047600, Phvul.009G255200, Phvul.010G111600, Phvul.003G158100, Phvul.004G011100, Phvul.010G089800, Phvul.002G166000, Phvul.002G165800, Phvul.009G016200, Phvul.007G244900, Phvul.004G058700, Phvul.009G024100, Phvul.011G181100, Phvul.002G098600, Phvul.010G124100, Phvul.008G203800, Phvul.006G005300, Phvul.010G140000, Phvul.010G000500, Phvul.007G204200, Phvul.003G215900,
Phvul.001G070900, Phvul.005G091900, Phvul.001G177900, Phvul.006G086700, Phvul.009G132200, Phvul.003G041300, Phvul.002G218800, Phvul.005G179900, Phvul.009G161200, Phvul.002G326600, Phvul.009G212800, Phvul.005G121800, Phvul.003G156700, Phvul.006G216200, Phvul.005G044400, Phvul.001G181600, Phvul.007G063200, Phvul.002G013400, Phvul.009G230400, Phvul.008G184900, Phvul.010G048900, Phvul.008G116800, Phvul.008G246800, Phvul.003G095600, Phvul.007G114500,
Phvul.005G157700, Phvul.002G027500, Phvul.002G227100, Phvul.002G036600, Phvul.011G214000, Phvul.010G114300, Phvul.011G008400, Phvul.007G244700, Phvul.007G161200, Phvul.009G156100, Phvul.002G280400, Phvul.011G002700, Phvul.010G069400, Phvul.001G064800, Phvul.007G058500, Phvul.008G253400, Phvul.011G052500, Phvul.002G290000, Phvul.001G257500, Phvul.003G283300, Phvul.010G145700, Phvul.004G039700, Phvul.011G141600, Phvul.008G232200, Phvul.010G013300,
Phvul.006G200900, Phvul.007G128800, Phvul.007G222800, Phvul.007G068600, Phvul.004G171100, Phvul.002G273600, Phvul.001G202300, Phvul.001G216700, Phvul.011G124400, Phvul.008G007200, Phvul.005G159800, Phvul.001G119900, Phvul.002G183900, Phvul.007G017200, Phvul.002G054800, Phvul.003G195700, Phvul.002G315400, Phvul.003G209200, Phvul.009G212900, Phvul.007G232900, Phvul.008G028300, Phvul.005G156200, Phvul.010G003400, Phvul.003G070600, Phvul.009G111100,
Phvul.009G102900, Phvul.011G036400, Phvul.003G267500, Phvul.011G099600, Phvul.009G127300, Phvul.005G143600, Phvul.004G147900, Phvul.008G059500, Phvul.003G160800, Phvul.004G041000, Phvul.003G267100
